# Cellular respiration > glycolysis

Organism: Brassica oleracea
Source: MapMan bin assignment (PLAZA 5.0)

Cellular respiration > glycolysis > cytosolic glycolysis (53):
- BolC1t00598H
- BolC1t00988H
- BolC1t02140H
- BolC1t02181H
- BolC1t05712H
- BolC1t05761H
- BolC1t05769H
- BolC2t07624H
- BolC2t09666H
- BolC2t12362H
- BolC3t12977H
- BolC3t13992H
- BolC3t14012H
- BolC3t16334H
- BolC3t16338H
- BolC3t16862H
- BolC3t18531H
- BolC4t22706H
- BolC4t22732H
- BolC4t23657H
- BolC4t25257H
- BolC4t25259H
- BolC4t25574H
- BolC4t26936H
- BolC4t28028H
- BolC4t28029H
- BolC5t29456H
- BolC5t29865H
- BolC5t29878H
- BolC5t30663H
- BolC5t34862H
- BolC5t34952H
- BolC5t34955H
- BolC6t37266H
- BolC6t38143H
- BolC6t40103H
- BolC6t40357H
- BolC7t45051H
- BolC8t49142H
- BolC8t49239H
- BolC8t49679H
- BolC8t50431H
- BolC8t51508H
- BolC8t52193H
- BolC8t52315H
- BolC8t52318H
- BolC9t53861H
- BolC9t56199H
- BolC9t57623H
- BolC9t57674H
- BolC9t59583H
- BolC9t60058H
- BolSC132t60221H

Cellular respiration > glycolysis > methylglyoxal degradation (13):
- BolC3t14458H
- BolC3t15247H
- BolC3t18580H
- BolC4t22079H
- BolC4t23429H
- BolC4t28546H
- BolC5t29377H
- BolC5t29728H
- BolC5t34383H
- BolC5t35072H
- BolC6t39139H
- BolC8t52666H
- BolC9t59763H

Identifier: 2.1
Parent bin: Cellular respiration
Child terms with annotated genes: Cellular respiration > glycolysis > cytosolic glycolysis (53); Cellular respiration > glycolysis > methylglyoxal degradation (13)
